Organism: Pedobacter nutrimenti. Proteins placed by automatic annotation (unreviewed entries).

Sub-pathway: XMP from IMP
Step 1 of 1: IMP dehydrogenase (EC 1.1.1.205). Genes: guaB (B0O44_10199, A0A318UNG1)
  IMP + NAD(+) + H2O = XMP + NADH + H(+) [RHEA:11708]

Pathway: XMP biosynthesis via de novo pathway (purine metabolism) in Pedobacter nutrimenti.
